EMBL GEMs Anaerotruncus rubiinfantis MT15: Transport, Inner Membrane
Organism: Anaerotruncus rubiinfantis MT15
78 reactions and 46 genes.
The model file names no subsystems; reactions are grouped by the subsystem or pathway that their identifiers have in BiGG, VMH, KEGG or MetaCyc, so a group may be only a fragment of its pathway.

1. 1,2 diacylglycerol transport via flipping (periplasm to cytoplasm, n-C12:0) (12DGR120tipp)
   1,2-Diacyl-sn-glycerol (didodecanoyl, n-C12:0) [periplasm] => 1,2-Diacyl-sn-glycerol (didodecanoyl, n-C12:0) [cytosol]

2. 1,2 diacylglycerol transport via flipping (periplasm to cytoplasm, n-C18:0) (12DGR180tipp)
   1,2-Diacyl-sn-glycerol (dioctadecanoyl, n-C18:0) [periplasm] => 1,2-Diacyl-sn-glycerol (dioctadecanoyl, n-C18:0) [cytosol]

3. 1,2 diacylglycerol transport via flipping (periplasm to cytoplasm, n-C18:1) (12DGR181tipp)
   1,2-Diacyl-sn-glycerol (dioctadec-11-enoyl, n-C18:1) [periplasm] => 1,2-Diacyl-sn-glycerol (dioctadec-11-enoyl, n-C18:1) [cytosol]

4. 2-Acyl-sn-glycero-3-phosphoethanolamine (n-C12:0) transporter via facilitated diffusion (periplasm) (2AGPE120tipp)
   2-Acyl-sn-glycero-3-phosphoethanolamine (n-C12:0) [periplasm] => 2-Acyl-sn-glycero-3-phosphoethanolamine (n-C12:0) [cytosol]

5. 2-Acyl-sn-glycero-3-phosphoethanolamine (n-C14:0) transporter via facilitated diffusion (periplasm) (2AGPE140tipp)
   2-Acyl-sn-glycero-3-phosphoethanolamine (n-C14:0) [periplasm] => 2-Acyl-sn-glycero-3-phosphoethanolamine (n-C14:0) [cytosol]

6. 2-Acyl-sn-glycero-3-phosphoethanolamine (n-C14:1) transporter via facilitated diffusion (periplasm) (2AGPE141tipp)
   2-Acyl-sn-glycero-3-phosphoethanolamine (n-C14:1) [periplasm] => 2-Acyl-sn-glycero-3-phosphoethanolamine (n-C14:1) [cytosol]

7. 2-Acyl-sn-glycero-3-phosphoethanolamine (n-C16:0) transporter via facilitated diffusion (periplasm) (2AGPE160tipp)
   2-Acyl-sn-glycero-3-phosphoethanolamine (n-C16:0) [periplasm] => 2-Acyl-sn-glycero-3-phosphoethanolamine (n-C16:0) [cytosol]

8. 2-Acyl-sn-glycero-3-phosphoethanolamine (n-C16:1) transporter via facilitated diffusion (periplasm) (2AGPE161tipp)
   2-Acyl-sn-glycero-3-phosphoethanolamine (n-C16:1) [periplasm] => 2-Acyl-sn-glycero-3-phosphoethanolamine (n-C16:1) [cytosol]

9. 2-Acyl-sn-glycero-3-phosphoethanolamine (n-C18:0) transporter via facilitated diffusion (periplasm) (2AGPE180tipp)
   2-Acyl-sn-glycero-3-phosphoethanolamine (n-C18:0) [periplasm] => 2-Acyl-sn-glycero-3-phosphoethanolamine (n-C18:0) [cytosol]

10. 2-Acyl-sn-glycero-3-phosphoglycerol (n-C12:0) transporter via facilitated diffusion (periplasm) (2AGPG120tipp)
   2-Acyl-sn-glycero-3-phosphoglycerol (n-C12:0) [periplasm] => 2-Acyl-sn-glycero-3-phosphoglycerol (n-C12:0) [cytosol]

11. 2-Acyl-sn-glycero-3-phosphoglycerol (n-C14:0) transporter via facilitated diffusion (periplasm) (2AGPG140tipp)
   2-Acyl-sn-glycero-3-phosphoglycerol (n-C14:0) [periplasm] => 2-Acyl-sn-glycero-3-phosphoglycerol (n-C14:0) [cytosol]

12. 2-Acyl-sn-glycero-3-phosphoglycerol (n-C16:0) transporter via facilitated diffusion (periplasm) (2AGPG160tipp)
   2-Acyl-sn-glycero-3-phosphoglycerol (n-C16:0) [periplasm] => 2-Acyl-sn-glycero-3-phosphoglycerol (n-C16:0) [cytosol]

13. 2-Acyl-sn-glycero-3-phosphoglycerol (n-C16:1) transporter via facilitated diffusion (periplasm) (2AGPG161tipp)
   2-Acyl-sn-glycero-3-phosphoglycerol (n-C16:1) [periplasm] => 2-Acyl-sn-glycero-3-phosphoglycerol (n-C16:1) [cytosol]

14. 2-Acyl-sn-glycero-3-phosphoglycerol (n-C18:0) transporter via facilitated diffusion (periplasm) (2AGPG180tipp)
   2-Acyl-sn-glycero-3-phosphoglycerol (n-C18:0) [periplasm] => 2-Acyl-sn-glycero-3-phosphoglycerol (n-C18:0) [cytosol]

15. 2-Acyl-sn-glycero-3-phosphoglycerol (n-C18:1) transporter via facilitated diffusion (periplasm) (2AGPG181tipp)
   2-Acyl-sn-glycero-3-phosphoglycerol (n-C18:1) [periplasm] => 2-Acyl-sn-glycero-3-phosphoglycerol (n-C18:1) [cytosol]

16. 4 hydroxyphenylacetate transport in via proton symport periplasm (4HOXPACt2pp)
   H+ [periplasm] + 4-Hydroxyphenylacetate [periplasm] => H+ [cytosol] + 4-Hydroxyphenylacetate [cytosol]
   Genes: BN4275_RS07810 [WP_066456371_1]

17. Adenine transport via proton symport (reversible) (periplasm) (ADEt2rpp)
   Adenine [periplasm] + H+ [periplasm] <=> Adenine [cytosol] + H+ [cytosol]
   Genes: BN4275_RS16025 [WP_066460026_1]

18. D-alanyl-D-alanine (DalaDala) transport via ABC system (periplasm) (ALAALAabcpp)
   ATP [cytosol] + H2O [cytosol] + D-Alanyl-D-alanine [periplasm] => ADP [cytosol] + D-Alanyl-D-alanine [cytosol] + H+ [cytosol] + Phosphate [cytosol]
   Genes: BN4275_RS05475 [WP_066455154_1] and BN4275_RS08850 [WP_066456942_1] and BN4275_RS09375 [WP_066457228_1] and BN4275_RS09380 [WP_066457232_1] and BN4275_RS13310 [WP_066459123_1]

19. L-alanine transport in via sodium symport (periplasm) (ALAt4pp)
   L-Alanine [periplasm] + Sodium [periplasm] => L-Alanine [cytosol] + Sodium [cytosol]
   Genes: BN4275_RS11380 [WP_066458249_1]

20. L-arginine transport via ABC system (periplasm) (ARGabcpp), EC 3.6.3.21
   ATP [cytosol] + H2O [cytosol] + L-Arginine [periplasm] => ADP [cytosol] + L-Arginine [cytosol] + H+ [cytosol] + Phosphate [cytosol]
   Genes: BN4275_RS13950 [WP_066459359_1] and BN4275_RS14910 [WP_066459709_1]

21. L-aspartate transport in via proton symport (periplasm) (ASPt2pp)
   L-Aspartate [periplasm] + H+ [periplasm] => L-Aspartate [cytosol] + H+ [cytosol]
   Genes: BN4275_RS13695 [WP_066459262_1]

22. Catechol transport via diffusion   periplasm (CATECHOLtpp)
   Catechol [periplasm] <=> Catechol [cytosol]

23. Choline transport via proton symport (periplasm) (CHLt2pp)
   Choline [periplasm] + H+ [periplasm] => Choline [cytosol] + H+ [cytosol]
   Genes: BN4275_RS12235 [WP_066458712_1]

24. Copper transport via ABC system (periplasm) (CUabcpp), EC 3.6.3.4
   ATP [cytosol] + H2O [cytosol] + Cu2+ [periplasm] => ADP [cytosol] + Cu2+ [cytosol] + H+ [cytosol] + Phosphate [cytosol]
   Genes: BN4275_RS04790 [WP_066454678_1] and BN4275_RS04795 [WP_066454680_1] and WP_079988090.1

25. L-cysteine export via facilitated transport (CYStpp)
   L-Cysteine [cytosol] => L-Cysteine [periplasm]
   Genes: BN4275_RS07070 [WP_066455991_1]

26. D-arabinose transport via proton antiport (periplasm) (DARBt3ipp)
   H+ [periplasm] + D Arabinose [cytosol] => H+ [cytosol] + D Arabinose [periplasm]
   Genes: WP_079988048.1

27. Iron (II) transport via ABC system (GTP) (periplasm) (FE2Gabcpp)
   GTP [cytosol] + H2O [cytosol] + Fe2+ [periplasm] => Fe2+ [cytosol] + GDP [cytosol] + H+ [cytosol] + Phosphate [cytosol]
   Genes: era [WP_066455026_1]

28. Iron (III) transport via ABC system (GTP) (periplasm) (FE3Gabcpp)
   GTP [cytosol] + H2O [cytosol] + Fe3+ [periplasm] => Fe3+ [cytosol] + GDP [cytosol] + H+ [cytosol] + Phosphate [cytosol]
   Genes: era [WP_066455026_1]

29. D-galactose transport via ABC system (periplasm) (GALabcpp), EC 3.6.3.17
   ATP [cytosol] + H2O [cytosol] + D-Galactose [periplasm] => ADP [cytosol] + D-Galactose [cytosol] + H+ [cytosol] + Phosphate [cytosol]
   Genes: mglC [WP_066454653_1] and BN4275_RS04760 [WP_066454655_1] and BN4275_RS04765 [WP_066454662_1]

30. D-glucose transport via ABC system (periplasm) (GLCabcpp), EC 3.6.3.17
   ATP [cytosol] + H2O [cytosol] + D-Glucose [periplasm] => ADP [cytosol] + D-Glucose [cytosol] + H+ [cytosol] + Phosphate [cytosol]
   Genes: mglC [WP_066454653_1] and BN4275_RS04760 [WP_066454655_1] and BN4275_RS04765 [WP_066454662_1]

31. L-glutamate transport via proton symport, reversible (periplasm) (GLUt2rpp)
   L-Glutamate [periplasm] + H+ [periplasm] <=> L-Glutamate [cytosol] + H+ [cytosol]
   Genes: BN4275_RS13695 [WP_066459262_1]

32. Glycine betaine transport via proton symport (periplasm) (GLYBt2pp)
   Glycine betaine [periplasm] + H+ [periplasm] => Glycine betaine [cytosol] + H+ [cytosol]
   Genes: BN4275_RS12235 [WP_066458712_1]

33. Glycerol-3-phosphate : phosphate antiporter (periplasm) (GLYC3Pt6pp)
   Phosphate [cytosol] + Glycerol 3-phosphate [periplasm] => Glycerol 3-phosphate [cytosol] + Phosphate [periplasm]

34. Glycine transport in via proton symport (periplasm) (GLYt2pp)
   Glycine [periplasm] + H+ [periplasm] => Glycine [cytosol] + H+ [cytosol]
   Genes: BN4275_RS12235 [WP_066458712_1]

35. Glycine transport in via sodium symport (periplasm) (GLYt4pp)
   Glycine [periplasm] + Sodium [periplasm] => Glycine [cytosol] + Sodium [cytosol]
   Genes: BN4275_RS11380 [WP_066458249_1]

36. H2O transport via diffusion (periplasm) (H2Otpp)
   H2O [periplasm] <=> H2O [cytosol]
   Genes: none (spontaneous)

37. L-histidine transport via ABC system (periplasm) (HISabcpp), EC 3.6.3.21
   ATP [cytosol] + H2O [cytosol] + L-Histidine [periplasm] => ADP [cytosol] + H+ [cytosol] + L-Histidine [cytosol] + Phosphate [cytosol]
   Genes: BN4275_RS13950 [WP_066459359_1] and BN4275_RS14910 [WP_066459709_1]

38. L-leucine transport via ABC system (periplasm) (LEUabcpp)
   ATP [cytosol] + H2O [cytosol] + L-Leucine [periplasm] => ADP [cytosol] + H+ [cytosol] + L-Leucine [cytosol] + Phosphate [cytosol]
   Genes: BN4275_RS09890 [WP_066457509_1] and BN4275_RS09895 [WP_066457511_1] and BN4275_RS09900 [WP_066457514_1] and WP_066460363.1

39. Lipoate transport via proton symport (periplasm) (LIPOt2pp)
   H+ [periplasm] + Lipoate [periplasm] => H+ [cytosol] + Lipoate [cytosol]

40. Melibiose transport in via symport (periplasm) (MELIBt2pp)
   H+ [periplasm] + Melibiose [periplasm] => H+ [cytosol] + Melibiose [cytosol]
   Genes: BN4275_RS05930 [WP_066455383_1] or BN4275_RS14920 [WP_066459712_1]

41. Ammonium transport out via K+ antiport (periplasm) (NH4t4pp)
   Potassium [cytosol] + Ammonium [periplasm] => Ammonium [cytosol] + Potassium [periplasm]

42. Phosphatidate transport via ABC system (n-C12:0, periplasm) (PA120abcpp)
   ATP [cytosol] + H2O [cytosol] + 1,2-didodecanoyl-sn-glycerol 3-phosphate [cytosol] => ADP [cytosol] + H+ [cytosol] + Phosphate [cytosol] + 1,2-didodecanoyl-sn-glycerol 3-phosphate [periplasm]
   Genes: BN4275_RS11325 [WP_066458219_1]

43. Phosphatidate transport via ABC system (n-C14:0, periplasm) (PA140abcpp)
   ATP [cytosol] + H2O [cytosol] + 1,2-ditetradecanoyl-sn-glycerol 3-phosphate [cytosol] => ADP [cytosol] + H+ [cytosol] + Phosphate [cytosol] + 1,2-ditetradecanoyl-sn-glycerol 3-phosphate [periplasm]
   Genes: BN4275_RS11325 [WP_066458219_1]

44. Phosphatidate transport via ABC system (n-C16:0, periplasm) (PA160abcpp)
   ATP [cytosol] + H2O [cytosol] + 1,2-dihexadecanoyl-sn-glycerol 3-phosphate [cytosol] => ADP [cytosol] + H+ [cytosol] + Phosphate [cytosol] + 1,2-dihexadecanoyl-sn-glycerol 3-phosphate [periplasm]
   Genes: BN4275_RS11325 [WP_066458219_1]

45. Phosphatidate transport via ABC system (n-C16:1, periplasm) (PA161abcpp)
   ATP [cytosol] + H2O [cytosol] + 1,2-dihexadec-9-enoyl-sn-glycerol 3-phosphate [cytosol] => ADP [cytosol] + H+ [cytosol] + Phosphate [cytosol] + 1,2-dihexadec-9-enoyl-sn-glycerol 3-phosphate [periplasm]
   Genes: BN4275_RS11325 [WP_066458219_1]

46. Phosphatidate transport via ABC system (n-C18:0, periplasm) (PA180abcpp)
   ATP [cytosol] + H2O [cytosol] + 1,2-dioctadecanoyl-sn-glycerol 3-phosphate [cytosol] => ADP [cytosol] + H+ [cytosol] + Phosphate [cytosol] + 1,2-dioctadecanoyl-sn-glycerol 3-phosphate [periplasm]
   Genes: BN4275_RS11325 [WP_066458219_1]

47. Phosphatidate transport via ABC system (n-C18:1, periplasm) (PA181abcpp)
   ATP [cytosol] + H2O [cytosol] + 1,2-dioctadec-11-enoyl-sn-glycerol 3-phosphate [cytosol] => ADP [cytosol] + H+ [cytosol] + Phosphate [cytosol] + 1,2-dioctadec-11-enoyl-sn-glycerol 3-phosphate [periplasm]
   Genes: BN4275_RS11325 [WP_066458219_1]

48. Phosphatidylethanolamine transport via ABC system (n-C12:0, periplasm) (PE120abcpp)
   ATP [cytosol] + H2O [cytosol] + Phosphatidylethanolamine (didodecanoyl, n-C12:0) [cytosol] => ADP [cytosol] + H+ [cytosol] + Phosphate [cytosol] + Phosphatidylethanolamine (didodecanoyl, n-C12:0) [periplasm]
   Genes: BN4275_RS11325 [WP_066458219_1]

49. Phosphatidylethanolamine transport via ABC system (n-C14:0, periplasm) (PE140abcpp)
   ATP [cytosol] + H2O [cytosol] + Phosphatidylethanolamine (ditetradecanoyl, n-C14:0) [cytosol] => ADP [cytosol] + H+ [cytosol] + Phosphate [cytosol] + Phosphatidylethanolamine (ditetradecanoyl, n-C14:0) [periplasm]
   Genes: BN4275_RS11325 [WP_066458219_1]

50. Phosphatidylethanolamine transport via ABC system (n-C14:1, periplasm) (PE141abcpp)
   ATP [cytosol] + H2O [cytosol] + Phosphatidylethanolamine (ditetradec-7-enoyl, n-C14:1) [cytosol] => ADP [cytosol] + H+ [cytosol] + Phosphate [cytosol] + Phosphatidylethanolamine (ditetradec-7-enoyl, n-C14:1) [periplasm]
   Genes: BN4275_RS11325 [WP_066458219_1]

51. Phosphatidylethanolamine transport via ABC system (n-C16:0, periplasm) (PE160abcpp)
   ATP [cytosol] + H2O [cytosol] + Phosphatidylethanolamine (dihexadecanoyl, n-C16:0) [cytosol] => ADP [cytosol] + H+ [cytosol] + Phosphate [cytosol] + Phosphatidylethanolamine (dihexadecanoyl, n-C16:0) [periplasm]
   Genes: BN4275_RS11325 [WP_066458219_1]

52. Phosphatidylethanolamine transport via ABC system (n-C16:1, periplasm) (PE161abcpp)
   ATP [cytosol] + H2O [cytosol] + Phosphatidylethanolamine (dihexadec-9enoyl, n-C16:1) [cytosol] => ADP [cytosol] + H+ [cytosol] + Phosphate [cytosol] + Phosphatidylethanolamine (dihexadec-9enoyl, n-C16:1) [periplasm]
   Genes: BN4275_RS11325 [WP_066458219_1]

53. Phosphatidylethanolamine transport via ABC system (n-C18:0, periplasm) (PE180abcpp)
   ATP [cytosol] + H2O [cytosol] + Phosphatidylethanolamine (dioctadecanoyl, n-C18:0) [cytosol] => ADP [cytosol] + H+ [cytosol] + Phosphate [cytosol] + Phosphatidylethanolamine (dioctadecanoyl, n-C18:0) [periplasm]
   Genes: BN4275_RS11325 [WP_066458219_1]

54. Phosphatidylglycerol transport via ABC system (n-C12:0, periplasm) (PG120abcpp)
   ATP [cytosol] + H2O [cytosol] + Phosphatidylglycerol (didodecanoyl, n-C12:0) [cytosol] => ADP [cytosol] + H+ [cytosol] + Phosphate [cytosol] + Phosphatidylglycerol (didodecanoyl, n-C12:0) [periplasm]
   Genes: BN4275_RS11325 [WP_066458219_1]

55. Phosphatidylglycerol transport via ABC system (n-C14:0, periplasm) (PG140abcpp)
   ATP [cytosol] + H2O [cytosol] + Phosphatidylglycerol (ditetradecanoyl, n-C14:0) [cytosol] => ADP [cytosol] + H+ [cytosol] + Phosphate [cytosol] + Phosphatidylglycerol (ditetradecanoyl, n-C14:0) [periplasm]
   Genes: BN4275_RS11325 [WP_066458219_1]

56. Phosphatidylglycerol transport via ABC system (n-C16:0, periplasm) (PG160abcpp)
   ATP [cytosol] + H2O [cytosol] + Phosphatidylglycerol (dihexadecanoyl, n-C16:0) [cytosol] => ADP [cytosol] + H+ [cytosol] + Phosphate [cytosol] + Phosphatidylglycerol (dihexadecanoyl, n-C16:0) [periplasm]
   Genes: BN4275_RS11325 [WP_066458219_1]

57. Phosphatidylglycerol transport via ABC system (n-C16:1, periplasm) (PG161abcpp)
   ATP [cytosol] + H2O [cytosol] + Phosphatidylglycerol (dihexadec-9-enoyl, n-C16:1) [cytosol] => ADP [cytosol] + H+ [cytosol] + Phosphate [cytosol] + Phosphatidylglycerol (dihexadec-9-enoyl, n-C16:1) [periplasm]
   Genes: BN4275_RS11325 [WP_066458219_1]

58. Phosphatidylglycerol transport via ABC system (n-C18:0, periplasm) (PG180abcpp)
   ATP [cytosol] + H2O [cytosol] + Phosphatidylglycerol (dioctadecanoyl, n-C18:0) [cytosol] => ADP [cytosol] + H+ [cytosol] + Phosphate [cytosol] + Phosphatidylglycerol (dioctadecanoyl, n-C18:0) [periplasm]
   Genes: BN4275_RS11325 [WP_066458219_1]

59. Phosphatidylglycerol transport via ABC system (n-C18:1, periplasm) (PG181abcpp)
   ATP [cytosol] + H2O [cytosol] + Phosphatidylglycerol (dioctadec-11-enoyl, n-C18:1) [cytosol] => ADP [cytosol] + H+ [cytosol] + Phosphate [cytosol] + Phosphatidylglycerol (dioctadec-11-enoyl, n-C18:1) [periplasm]
   Genes: BN4275_RS11325 [WP_066458219_1]

60. Phosphatidylglycerophosphate transport via ABC system (n-C12:0, periplasm) (PGP120abcpp)
   ATP [cytosol] + H2O [cytosol] + Phosphatidylglycerophosphate (didodecanoyl, n-C12:0) [cytosol] => ADP [cytosol] + H+ [cytosol] + Phosphate [cytosol] + Phosphatidylglycerophosphate (didodecanoyl, n-C12:0) [periplasm]
   Genes: BN4275_RS11325 [WP_066458219_1]

61. Phosphatidylglycerophosphate transport via ABC system (n-C18:0, periplasm) (PGP180abcpp)
   ATP [cytosol] + H2O [cytosol] + Phosphatidylglycerophosphate (dioctadecanoyl, n-C18:0) [cytosol] => ADP [cytosol] + H+ [cytosol] + Phosphate [cytosol] + Phosphatidylglycerophosphate (dioctadecanoyl, n-C18:0) [periplasm]
   Genes: BN4275_RS11325 [WP_066458219_1]

62. Phosphatidylglycerophosphate transport via ABC system (n-C18:1, periplasm) (PGP181abcpp)
   ATP [cytosol] + H2O [cytosol] + Phosphatidylglycerophosphate (dioctadec-11-enoyl, n-C18:1) [cytosol] => ADP [cytosol] + H+ [cytosol] + Phosphate [cytosol] + Phosphatidylglycerophosphate (dioctadec-11-enoyl, n-C18:1) [periplasm]
   Genes: BN4275_RS11325 [WP_066458219_1]

63. Protoheme transport via ABC system (periplasm) (PHEMEabcpp), EC 3.6.3.41
   ATP [cytosol] + H2O [cytosol] + Protoheme [cytosol] => ADP [cytosol] + H+ [cytosol] + Phosphate [cytosol] + Protoheme [periplasm]
   Genes: BN4275_RS13245 [WP_066459092_1] and tgt [WP_066459532_1] and yajC [WP_066459534_1]

64. Inorganic diphosphatase (one proton translocation) (periplasm) (PPA_1pp), EC 3.6.1.1
   H2O [cytosol] + Diphosphate [cytosol] => 2 Phosphate [cytosol] + H+ [periplasm]
   Genes: BN4275_RS16045 [WP_066460030_1]

65. Na+/Propionate symporter (periplasm) (PPAt4pp)
   Sodium [periplasm] + Propionate (n-C3:0) [periplasm] => Sodium [cytosol] + Propionate (n-C3:0) [cytosol]
   Genes: putP [WP_066458222_1]

66. L-proline reversible transport via proton symport (periplasm) (PROt2rpp)
   H+ [periplasm] + L-Proline [periplasm] <=> H+ [cytosol] + L-Proline [cytosol]

67. Na+/Proline-L symporter (periplasm) (PROt4pp)
   Sodium [periplasm] + L-Proline [periplasm] => Sodium [cytosol] + L-Proline [cytosol]
   Genes: BN4275_RS10625 [WP_066457854_1] or putP [WP_066458222_1]

68. Putrescine transport via ABC system (periplasm) (PTRCabcpp), EC 3.6.3.31
   ATP [cytosol] + H2O [cytosol] + Putrescine [periplasm] => ADP [cytosol] + H+ [cytosol] + Phosphate [cytosol] + Putrescine [cytosol]
   Genes: BN4275_RS07970 [WP_066456451_1]

69. L-serine via sodium symport (periplasm) (SERt4pp)
   Sodium [periplasm] + L-Serine [periplasm] => Sodium [cytosol] + L-Serine [cytosol]
   Genes: BN4275_RS12370 [WP_066458766_1]

70. L-threonine reversible transport via proton symport (periplasm) (THRt2rpp)
   H+ [periplasm] + L-Threonine [periplasm] <=> H+ [cytosol] + L-Threonine [cytosol]

71. L-threonine  via sodium symport (periplasm) (THRt4pp)
   Sodium [periplasm] + L-Threonine [periplasm] => Sodium [cytosol] + L-Threonine [cytosol]
   Genes: BN4275_RS12370 [WP_066458766_1]

72. L-tryptophan reversible transport via proton symport (periplasm) (TRPt2rpp)
   H+ [periplasm] + L-Tryptophan [periplasm] <=> H+ [cytosol] + L-Tryptophan [cytosol]

73. Uracil transport in via proton symport (periplasm) (URAt2pp)
   H+ [periplasm] + Uracil [periplasm] => H+ [cytosol] + Uracil [cytosol]
   Genes: uraA [WP_066454025_1]

74. L-xylulose transport in via proton symport (periplasm) (XYLUt2pp)
   H+ [periplasm] + L-Xylulose [periplasm] => H+ [cytosol] + L-Xylulose [cytosol]
   Genes: BN4275_RS07520 [WP_066456206_1] and BN4275_RS07525 [WP_066456212_1] and WP_079988121.1

75. Glutathione export via ABC system (cytoplasm to periplasm) (GTHRDabc2pp)
   ATP [cytosol] + Reduced glutathione [cytosol] + H2O [cytosol] => ADP [cytosol] + H+ [cytosol] + Phosphate [cytosol] + Reduced glutathione [periplasm]

76. Reduced glutathione via ABC system (periplasm) (GTHRDabcpp)
   ATP [cytosol] + H2O [cytosol] + Reduced glutathione [periplasm] => ADP [cytosol] + Reduced glutathione [cytosol] + H+ [cytosol] + Phosphate [cytosol]
   Genes: (WP_066456939.1 and BN4275_RS09370 [WP_066457226_1] and BN4275_RS13315 [WP_066459125_1] and BN4275_RS13320 [WP_066459127_1]) or (WP_066456939.1 and BN4275_RS12810 [WP_066458916_1] and BN4275_RS13315 [WP_066459125_1] and BN4275_RS13320 [WP_066459127_1]) or (WP_066456939.1 and BN4275_RS13310 [WP_066459123_1] and BN4275_RS13315 [WP_066459125_1] and BN4275_RS13320 [WP_066459127_1])

77. Indole transport via proton symport, irreversible (periplasm) (INDOLEt2pp)
   H+ [cytosol] + Indole [cytosol] => H+ [periplasm] + Indole [periplasm]
   Genes: WP_079988221.1

78. Indole transport via proton symport, reversible (periplasm) (INDOLEt2rpp)
   H+ [periplasm] + Indole [periplasm] <=> H+ [cytosol] + Indole [cytosol]